Organism: Roseococcus suduntuyensis. Proteins placed by automatic annotation (unreviewed entries).

Sub-pathway: sulfite from sulfate
Step 1 of 3: sulfate adenylyltransferase (EC 2.7.7.4). Genes: cysD (GGQ83_001314, A0A840A9U4)
  sulfate + ATP + H(+) = adenosine 5'-phosphosulfate + diphosphate [RHEA:18133]
Step 1 of 3: sulfate adenylyltransferase (EC 2.7.7.4); adenylyl-sulfate kinase (EC 2.7.1.25). Genes: cysN (GGQ83_001313, A0A840ABH2)
  sulfate + ATP + H(+) = adenosine 5'-phosphosulfate + diphosphate [RHEA:18133]
  adenosine 5'-phosphosulfate + ATP = 3'-phosphoadenylyl sulfate + ADP + H(+) [RHEA:24152]

Pathway: hydrogen sulfide biosynthesis (sulfur metabolism) in Roseococcus suduntuyensis.
